Organism: Psychromicrobium lacuslunae IHBB 11108, genome GCF_000950575.1 (Actinomycetota); 10 of 12 orthologous groups of one pathway present.

- ModA, ABC-type molybdate transport system, periplasmic component (COG0725): UM93_RS01615 (WP_052663502.1, 283 aa)
- ModB, ABC-type molybdate transport system, permease component (COG4149): UM93_RS01620 (WP_199921792.1, 271 aa)
- MoaA, GTP 3',8-cyclase MoaA (COG2896; EC 4.1.99.22): UM93_RS01610 (WP_045073262.1, 355 aa)
- MoaC, Molybdenum cofactor biosynthesis enzyme MoaC (COG0315; EC 4.6.1.17): UM93_RS01685 (WP_157874193.1, 157 aa)
- MoaE, Molybdopterin synthase catalytic subunit MoaE (COG0314; EC 2.8.1.12): UM93_RS01695 (WP_045073275.1, 154 aa)
- MoaD, Molybdopterin synthase sulfur carrier subunit MoaD (COG1977; EC 2.8.1.12): UM93_RS01605 (WP_045073260.1, 88 aa)
- MobA, Molybdopterin-guanine dinucleotide biosynthesis protein A (COG0746; EC 2.7.7.77): UM93_RS17355 (WP_052663860.1, 208 aa)
- ThiF, Molybdopterin biosynthesis adenylyltransferase (COG0476; EC 2.7.7.80): UM93_RS08460 (WP_045074982.1, 372 aa)
- MoeA, Molybdopterin Mo-transferase (COG0303; EC 2.10.1.1): UM93_RS01680 (WP_045073272.1, 411 aa), UM93_RS16375 (WP_045076535.1, 400 aa)
- MoaB, Molybdopterin adenylyltransferase MoaB/MogA (COG0521; EC 2.7.7.75): UM93_RS01690 (WP_045073274.1, 158 aa)
Not found in this genome: ModC (COG4148), MobB (COG1763)

Pathway or system: Molybdopterin biosynthesis.
